# Cell cycle organisation > DNA replication > maturation

Organism: Triticum aestivum
Source: MapMan bin assignment (PLAZA 5.0)

Cell cycle organisation > DNA replication > maturation > flap structure-specific endonuclease (FEN1) (6):
TraesCS4A03G0885800, LOC123123641, LOC123065100, LOC123142727, LOC123182819, LOC123114148

Cell cycle organisation > DNA replication > maturation > DNA ligase (LIG1) (3):
- LOC123047568 (DNA ligase 1)
- LOC123122620 (DNA ligase 1)
- LOC123181261 (DNA ligase 1)

Cell cycle organisation > DNA replication > maturation > auxiliary factor (JHS1/DNA2) (3):
LOC123046668 LOC123054533 LOC123190382

Identifier: 13.2.4
Parent bin: Cell cycle organisation > DNA replication
Child terms with annotated genes: Cell cycle organisation > DNA replication > maturation > flap structure-specific endonuclease (FEN1) (6); Cell cycle organisation > DNA replication > maturation > DNA ligase (LIG1) (3); Cell cycle organisation > DNA replication > maturation > auxiliary factor (JHS1/DNA2) (3)
